Organism: Exidia glandulosa HHB12029. Proteins placed by automatic annotation (unreviewed entries).

Other members. Genes: EXIGLDRAFT_753445 (A0A165DQR5), EXIGLDRAFT_834397 (A0A165JRJ8), EXIGLDRAFT_732896 (A0A165PTC3)

Pathway: xylan degradation (glycan degradation) in Exidia glandulosa HHB12029.
